One subsystem of EMBL GEMs Gordonia neofelifaecis NRRL B 59395, a genome-scale metabolic model of Gordonia neofelifaecis NRRL B 59395: 13 reactions and 16 genes.
The model file names no subsystems; reactions are grouped by the subsystem or pathway that their identifiers have in BiGG, VMH, KEGG or MetaCyc, so a group may be only a fragment of its pathway.

1. Aspartate kinase, EC 2.7.2.4
   L-Aspartate + ATP ⇌ 4-Phospho-L-aspartate + ADP  (cytosol)
   Genes: WP_009679468.1

2. Aspartate-semialdehyde dehydrogenase, EC 1.2.1.11
   L-Aspartate 4-semialdehyde + NADP+ + Phosphate ⇌ 4-Phospho-L-aspartate + H+ + NADPH  (cytosol)
   Genes: WP_009679467.1

3. L-allo-threonine dehydrogenase, EC 1.1.1.381
   L-Allo-threonine + NADP+ ⇌ L-2-Amino-3-oxobutanoate + H+ + NADPH  (cytosol)
   Genes: WP_009679979.1 or WP_040518006.1

4. Homoserine dehydrogenase (NADPH), EC 1.1.1.3
   L-Homoserine + NADP+ ⇌ L-Aspartate 4-semialdehyde + H+ + NADPH  (cytosol)
   Genes: WP_009678067.1

5. Dihydrodipicolinate synthase
   L-Aspartate 4-semialdehyde + Pyruvate → 2,3-Dihydrodipicolinate + H+ + 2 H2O  (cytosol)
   Genes: WP_040518628.1

6. Dihydrodipicolinate reductase (NADPH), EC 1.3.1.26
   2,3-Dihydrodipicolinate + H+ + NADPH → NADP+ + 2,3,4,5-Tetrahydrodipicolinate  (cytosol)
   Genes: WP_009678932.1

7. Tetrahydrodipicolinate succinylase, EC 2.3.1.117
   H2O + Succinyl-CoA + 2,3,4,5-Tetrahydrodipicolinate → CoA + N-Succinyl-2-L-amino-6-oxoheptanedioate  (cytosol)
   Genes: WP_083812518.1

8. Succinyldiaminopimelate transaminase, EC 2.6.1.17
   2-Oxoglutarate + N-Succinyl-LL-2,6-diaminoheptanedioate ⇌ L-Glutamate + N-Succinyl-2-L-amino-6-oxoheptanedioate  (cytosol)
   Genes: WP_009680129.1 or WP_050792718.1

9. Homoserine kinase, EC 2.7.1.39
   ATP + L-Homoserine → ADP + H+ + O-Phospho-L-homoserine  (cytosol)
   Genes: WP_009678069.1

10. Threonine synthase, EC 4.2.3.1
   H2O + O-Phospho-L-homoserine → Phosphate + L-Threonine  (cytosol)
   Genes: WP_009678068.1

11. Succinyl-diaminopimelate desuccinylase, EC 3.5.1.18
   H2O + N-Succinyl-LL-2,6-diaminoheptanedioate → LL-2,6-Diaminoheptanedioate + Succinate  (cytosol)
   Genes: WP_009677445.1 or WP_040517465.1

12. Diaminopimelate epimerase, EC 5.1.1.7
   LL-2,6-Diaminoheptanedioate ⇌ Meso-2,6-Diaminoheptanedioate  (cytosol)
   Genes: WP_009680434.1

13. Diaminopimelate decarboxylase, EC 4.1.1.20
   Meso-2,6-Diaminoheptanedioate + H+ → CO2 + L-Lysine  (cytosol)
   Genes: WP_009678066.1

Subsystem: Threonine and Lysine Metabolism